# Multi-process regulation > circadian clock system > night-time repressor (COR27)

Organism: Spirodela polyrhiza
Source: MapMan bin assignment (MapMan store resource 545)

Genes assigned to this bin (1):
- spipo1g0100000

Identifier: 27.1.10
Parent bin: Multi-process regulation > circadian clock system
